Organism: Brassica rapa
Source: MapMan bin assignment (PLAZA 5.0)

Genes assigned to this bin (2):
- BraA06t26215Z
- BraA09t36578Z

MapMan bin: Cellular respiration > oxidative phosphorylation > NADH dehydrogenase complex > non-core modules > component NduFS4
Identifier: 2.4.1.4.3
Parent bin: Cellular respiration > oxidative phosphorylation > NADH dehydrogenase complex > non-core modules
